Ligand: MSMP
Organism: Macaca mulatta

Receptors in cell-cell communication lists:
1. CCR2 (C-C chemokine receptor type 2): listed by ConnectomeDB2025; inferred from the human pair; PMID 28698550